Organism: Phyllostachys edulis
Source: MapMan bin assignment (PLAZA 5.0)

Genes assigned to this bin (2):
- PH02Gene13110
- PH02Gene43466

MapMan bin: Nucleotide metabolism > purines > catabolism > ureidoglycine aminohydrolase
Identifier: 6.1.5.9
Parent bin: Nucleotide metabolism > purines > catabolism
